L-arginine biosynthesis in Mycetocola zhujimingii

Class: Amino-acid biosynthesis. Proteins placed by automatic annotation (unreviewed entries).

Sub-pathway: N(2)-acetyl-L-ornithine from L-glutamate
Step 1 of 4: amino-acid N-acetyltransferase (EC 2.3.1.1); glutamate N-acetyltransferase (EC 2.3.1.35). Genes: argJ (DF223_07900, A0A2U1TEJ3)
  L-glutamate + acetyl-CoA = N-acetyl-L-glutamate + CoA + H(+) [RHEA:24292]
  N(2)-acetyl-L-ornithine + L-glutamate = N-acetyl-L-glutamate + L-ornithine [RHEA:15349]
Step 2 of 4: acetylglutamate kinase (EC 2.7.2.8). Genes: argB (DF223_07905, A0A2U1TEB0)
  N-acetyl-L-glutamate + ATP = N-acetyl-L-glutamyl 5-phosphate + ADP [RHEA:14629]
Step 3 of 4: N-acetyl-gamma-glutamyl-phosphate reductase (EC 1.2.1.38). Genes: argC (DF223_07895, A0A2U1TE88)
  N-acetyl-L-glutamate 5-semialdehyde + phosphate + NADP(+) = N-acetyl-L-glutamyl 5-phosphate + NADPH + H(+) [RHEA:21588]
Step 4 of 4: acetylornithine transaminase (EC 2.6.1.11). Genes: argD (DF223_07910, A0A2U1TE77)
  N(2)-acetyl-L-ornithine + 2-oxoglutarate = N-acetyl-L-glutamate 5-semialdehyde + L-glutamate [RHEA:18049]

Sub-pathway: carbamoyl phosphate from bicarbonate
Step 1 of 1: carbamoyl-phosphate synthase (glutamine-hydrolyzing) (EC 6.3.5.5). Genes: carA (DF223_01145, A0A2U1TGI4)
  hydrogencarbonate + L-glutamine + 2 ATP + H2O = carbamoyl phosphate + L-glutamate + 2 ADP + phosphate + 2 H(+) [RHEA:18633]
  L-glutamine + H2O = L-glutamate + NH4(+) [RHEA:15889]
Step 1 of 1: carbamoyl-phosphate synthase (glutamine-hydrolyzing) (EC 6.3.5.5); carbamoyl-phosphate synthase (ammonia) (EC 6.3.4.16). Genes: carB (DF223_01140, A0A2U1TGI1)
  hydrogencarbonate + L-glutamine + 2 ATP + H2O = carbamoyl phosphate + L-glutamate + 2 ADP + phosphate + 2 H(+) [RHEA:18633]
  hydrogencarbonate + NH4(+) + 2 ATP = carbamoyl phosphate + 2 ADP + phosphate + 2 H(+) [RHEA:18029]

Sub-pathway: L-arginine from L-ornithine and carbamoyl phosphate
Step 2 of 3: argininosuccinate synthase (EC 6.3.4.5). Genes: argG (DF223_07920, A0A2U1TEA1)
  L-citrulline + L-aspartate + ATP = 2-(N(omega)-L-arginino)succinate + AMP + diphosphate + H(+) [RHEA:10932]
Step 3 of 3: argininosuccinate lyase (EC 4.3.2.1). Genes: argH (DF223_07925, A0A2U1TE72)
  2-(N(omega)-L-arginino)succinate = fumarate + L-arginine [RHEA:24020]
